# Streptomycin biosynthesis - Hydrogenophaga taeniospiralis
KEGG pathway htn00521
Organism: Hydrogenophaga taeniospiralis (Prokaryotes > Bacteria > Betaproteobacteria > Hydrogenophaga)
Genes are placed on KEGG's reference pathway by orthology. The organism may not use every step.
Class: Metabolism > Biosynthesis of other secondary metabolites

Streptomycin is an aminocyclitol-aminoglycoside antibiotic produced by Streptomyces griseus. Streptomycin consists of aminocyclitol (streptidine), 6-deoxyhexose (streptose), and N-methyl-L-glucosamine moieties, which are formed by independent biosynthetic pathways. All of the moieties are derived from D-glucose. The streptidine moiety is synthesized via myo-inositol, which is then oxidized at C-1 and transaminated to give scyllo-inosamine. After phosphorylation, the compound is transamidinated by arginine. The same procedure is repeated at the C-3 position. The streptose moiety is made from D-glucose via a dTDP-glucose pathway. The exact biosynthetic route for the N-methyl-L-glucosamine moiety is unknown, though the biosynthetic gene cluster have been proposed.

dTDP-L-Rha biosynthesis, Glc-1P => dTDP-L-Rha (module M00793, complete in this genome):
(1) D-Glucose 1-phosphate => dTDP-glucose. dTTP + D-Glucose 1-phosphate <=> Diphosphate + dTDP-glucose (R02328, EC 2.7.7.24). Catalysed by glucose-1-phosphate thymidylyltransferase: rfbA (KI616_08795).
(2) dTDP-glucose => dTDP-4-oxo-6-deoxy-D-glucose. dTDP-glucose <=> dTDP-4-oxo-6-deoxy-D-glucose + H2O (R06513, EC 4.2.1.46). Catalysed by dTDP-glucose 4,6-dehydratase: rfbB (KI616_08805).
(3) dTDP-4-oxo-6-deoxy-D-glucose <=> dTDP-4-dehydro-beta-L-rhamnose (R06514, EC 5.1.3.13). Catalysed by dTDP-4-dehydrorhamnose 3,5-epimerase: rfbC (KI616_08790).
(4) dTDP-4-dehydro-beta-L-rhamnose => dTDP-L-rhamnose. dTDP-L-rhamnose + NADP+ <=> dTDP-4-dehydro-beta-L-rhamnose + NADPH + H+ (R02777, EC 1.1.1.133). Catalysed by dTDP-4-dehydrorhamnose reductase: rfbD (KI616_08800).

Further reactions:
  D-Glucose 1-phosphate <=> D-Glucose 6-phosphate (R08639, EC 5.4.2.2). Catalysed by phosphoglucomutase: KI616_16875.
  1D-myo-Inositol 3-phosphate => myo-Inositol. 1D-myo-Inositol 3-phosphate + H2O <=> myo-Inositol + Orthophosphate (R01187, EC 3.1.3.25). Catalysed by myo-inositol-1(or 4)-monophosphatase: KI616_19160.
  D-Glucose => D-Glucose 6-phosphate. ATP + D-Glucose <=> ADP + D-Glucose 6-phosphate (R00299, EC 2.7.1.2). Catalysed by glucokinase: KI616_23000.

Modules complete in this genome:
  dTDP-L-Rha biosynthesis, Glc-1P => dTDP-L-Rha (M00793)
